KBase model GCF_000328565.1: Alanine, aspartate and glutamate metabolism
Organism: Mycobacterium sp. JS623
15 reactions and 31 genes.
The model file names no subsystems; reactions are grouped by the subsystem or pathway that their identifiers have in BiGG, VMH, KEGG or MetaCyc, so a group may be only a fragment of its pathway.

reaction | equation | compartment | EC | gene rule | PMID
(S)-1-pyrroline-5-carboxylate:NAD+ oxidoreductase | 2 H2O + NAD + 1-Pyrroline-5-carboxylate <=> NADH + L-Glutamate + H+ | cytosol | 1.5.1.12 | MYCSM_RS23655 | -
L-glutamine:D-fructose-6-phosphate isomerase (deaminating) | L-Glutamine + D-fructose-6-phosphate <=> L-Glutamate + D-Glucosamine phosphate | cytosol | 2.6.1.16 | MYCSM_RS27975 and MYCSM_RS05315 | -
L-Glutamate:NAD+ oxidoreductase (deaminating) | H2O + NAD + L-Glutamate <=> NADH + NH3 + 2-Oxoglutarate + H+ | cytosol | 1.4.1.2, 1.4.1.3, 1.4.1.4 | MYCSM_RS20685 | -
4-Aminobutanoate:2-oxoglutarate aminotransferase | 2-Oxoglutarate + GABA <=> L-Glutamate + 4-Oxobutanoate | cytosol | 2.6.1.19 | MYCSM_RS13080 | -
L-Glutamate:ammonia ligase (ADP-forming) | ATP + NH3 + L-Glutamate => ADP + Phosphate + L-Glutamine + H+ | cytosol | 6.3.1.2 | MYCSM_RS20485 or (MYCSM_RS18890 and MYCSM_RS22935 and MYCSM_RS19870 and MYCSM_RS29155 and MYCSM_RS18925) | -
L-aspartate:L-glutamine amido-ligase (AMP-forming) | H2O + ATP + L-Aspartate + L-Glutamine => PPi + AMP + L-Glutamate + 2 H+ + L-Asparagine | cytosol | 6.3.5.4 | MYCSM_RS11685 and MYCSM_RS21190 | -
L-Aspartate:2-oxoglutarate aminotransferase | 2-Oxoglutarate + L-Aspartate <=> L-Glutamate + Oxaloacetate | cytosol | 2.6.1.1 | MYCSM_RS29745 and MYCSM_RS29805 and MYCSM_RS01720 | -
L-glutamate 1-carboxy-lyase (4-aminobutanoate-forming) | L-Glutamate + H+ => CO2 + GABA | cytosol | 4.1.1.15 | MYCSM_RS05335 | -
L-Glutamate:NADP+ oxidoreductase (transaminating) | NADP + 2 L-Glutamate <=> NADPH + 2-Oxoglutarate + L-Glutamine + H+ | cytosol | 1.4.1.13 | MYCSM_RS14390 and MYCSM_RS29170 and MYCSM_RS14395 and MYCSM_RS30145 and MYCSM_RS30140 | -
L-Glutamine amidohydrolase | H2O + L-Glutamine => NH3 + L-Glutamate | cytosol | 3.5.1.2, 3.5.1.38, 6.3.5.4 | MYCSM_RS17160 and MYCSM_RS20245 | -
L-Asparagine amidohydrolase | H2O + L-Asparagine => NH3 + L-Aspartate | cytosol | 3.5.1.1, 3.5.1.38 | MYCSM_RS14070 | -
L-Aspartic acid:oxygen oxidoreductase (deaminating) | H2O + O2 + L-Aspartate => NH3 + H2O2 + Oxaloacetate | cytosol | 1.4.3.16, 1.4.3.2 | MYCSM_RS14230 | -
L-Citrulline:L-aspartate ligase (AMP-forming) | ATP + L-Aspartate + Citrulline <=> PPi + AMP + 2 H+ + L-Argininosuccinate | cytosol | 6.3.4.5 | MYCSM_RS14875 | -
2-(Nomega-L-arginino)succinate arginine-lyase (fumarate-forming) | L-Argininosuccinate <=> L-Arginine + Fumarate | cytosol | 4.3.2.1 | MYCSM_RS08985 and MYCSM_RS14880 | -
L-Alanine:NAD+ oxidoreductase (deaminating) | H2O + NAD + L-Alanine <=> NADH + NH3 + Pyruvate + H+ | cytosol | 1.4.1.1 | MYCSM_RS11975 and MYCSM_RS03705 | -

Genes: MYCSM_RS14230, MYCSM_RS11685, MYCSM_RS21190, MYCSM_RS08985, MYCSM_RS14880, MYCSM_RS27975, MYCSM_RS05315, MYCSM_RS23655, MYCSM_RS20685, MYCSM_RS13080, MYCSM_RS20485, MYCSM_RS18890, MYCSM_RS22935, MYCSM_RS19870, MYCSM_RS29155, MYCSM_RS18925, MYCSM_RS17160, MYCSM_RS20245, MYCSM_RS11975, MYCSM_RS03705, MYCSM_RS29745, MYCSM_RS29805, MYCSM_RS01720, MYCSM_RS05335, MYCSM_RS14875, MYCSM_RS14390, MYCSM_RS29170, MYCSM_RS14395, MYCSM_RS30145, MYCSM_RS30140, MYCSM_RS14070